5-methoxycarbonylmethyl-2-thiouridine-tRNA biosynthesis in Oikopleura dioica

Class: tRNA modification. Proteins placed by automatic annotation (unreviewed entries).

Member: tRNA carboxymethyluridine synthase (EC 2.3.1.311). Genes: GSOID_T00015123001 (E4X091)
  uridine(34) in tRNA + acetyl-CoA + S-adenosyl-L-methionine + H2O = 5-(carboxymethyl)uridine(34) in tRNA + 5'-deoxyadenosine + L-methionine + CoA + 2 H(+) [RHEA:61020]
Other members. Genes: GSOID_T00011672001 (E4WXN5), GSOID_T00013190001 (E4WZ42), GSOID_T00001031001 (E4X3S1), GSOID_T00005060001 (E4X9M7), GSOID_T00005061001 (E4X9M8), GSOID_T00015545001 (E4XMZ5), GSOID_T00013759001 (E4Y0S3)
